L-homocysteine biosynthesis in Paenibacillus sabinae T27

Class: Amino-acid biosynthesis. Proteins placed by automatic annotation (unreviewed entries).

Sub-pathway: L-homocysteine from S-adenosyl-L-homocysteine
Step 1 of 1: adenosylhomocysteinase (EC 3.13.2.1). Genes: ahcY (PSAB_17445, X5A3J4)
  S-adenosyl-L-homocysteine + H2O = L-homocysteine + adenosine [RHEA:21708]
